Galactose metabolism in Hymenobacter sediminicola

Class: Carbohydrate metabolism. Proteins placed by automatic annotation (unreviewed entries).

Member: UDP-glucose--hexose-1-phosphate uridylyltransferase (EC 2.7.7.12). Genes: H4317_18320 (A0A7G7W6T2)
  alpha-D-galactose 1-phosphate + UDP-alpha-D-glucose = alpha-D-glucose 1-phosphate + UDP-alpha-D-galactose [RHEA:13989]
Member: UDP-glucose 4-epimerase (EC 5.1.3.2). Genes: galE (H4317_18700, A0A7G7W704)
  UDP-alpha-D-glucose = UDP-alpha-D-galactose [RHEA:22168]
